One subsystem of EMBL GEMs Sulfitobacter noctilucicola NB 77, a genome-scale metabolic model of Sulfitobacter noctilucicola NB 77: 3 reactions and 3 genes.
The model file names no subsystems; reactions are grouped by the subsystem or pathway that their identifiers have in BiGG, VMH, KEGG or MetaCyc, so a group may be only a fragment of its pathway.

1. Fatty acid  CoA ligase  hexadecanoate, EC 6.2.1.3
   ATP + CoA + Hexadecanoate (n-C16:0) -> AMP + Palmitoyl-CoA (n-C16:0CoA) + Diphosphate  (cytosol)
   Genes: WP_025056619.1 or WP_025056647.1 or WP_081780810.1

2. Fatty acid  CoA ligase  hexadecenoate
   ATP + CoA + Hexadecenoate (n-C16:1) -> AMP + Hexadecenoyl-CoA (n-C16:1CoA) + Diphosphate  (cytosol)
   Genes: WP_025056619.1 or WP_025056647.1

3. Fatty acid  CoA ligase  octadecenoate
   ATP + CoA + Octadecenoate (n-C18:1) -> AMP + Octadecenoyl-CoA (n-C18:1CoA) + Diphosphate  (cytosol)
   Genes: WP_025056619.1 or WP_025056647.1

Genes: WP_025056619.1, WP_025056647.1, WP_081780810.1

Subsystem: Fatty acid activation